Pathway: Glycerolipid metabolism - Porcisia hertigi
KEGG pathway phet00561
Organism: Porcisia hertigi (Eukaryotes > Protists > Euglenozoa > Kinetoplasts)
The steps and any description are KEGG's general ones. This genome's genes are matched to them by orthology.
Class: Metabolism > Lipid metabolism

[Triacylglycerol biosynthesis (module M00089, partly present)]
1) sn-Glycerol 3-phosphate => 1-Acyl-sn-glycerol 3-phosphate. sn-Glycerol 3-phosphate + Acyl-CoA <=> 1-Acyl-sn-glycerol 3-phosphate + CoA (R00851, EC 2.3.1.15). Catalysed by glycerol-3-phosphate O-acyltransferase / dihydroxyacetone phosphate acyltransferase: JKF63_07698 (94293706).
2) 1-Acyl-sn-glycerol 3-phosphate => Phosphatidate. Reaction R02241. No gene is listed for this step.
3) Phosphatidate => 1,2-Diacyl-sn-glycerol. Phosphatidate + H2O <=> 1,2-Diacyl-sn-glycerol + Orthophosphate (R02239, EC 3.1.3.4). Catalysed by phospholipid phosphatase: JKF63_06528 (94292554), JKF63_06545 (94292571); phosphatidate phosphatase LPIN: JKF63_07151 (94293169); diacylglycerol diphosphate phosphatase / phosphatidate phosphatase: JKF63_06527 (94292553).
4) 1,2-Diacyl-sn-glycerol => Triacylglycerol. Reaction R02251. No gene is listed for this step.

[Further reactions]
- 1-Acylglycerol => Glycerol. 1-Acylglycerol + H2O <=> Glycerol + Fatty acid (R01351, EC 3.1.1.23). Catalysed by acylglycerol lipase: JKF63_03843 (94289917).
- Glycerol => sn-Glycerol 3-phosphate. ATP + Glycerol <=> ADP + sn-Glycerol 3-phosphate (R00847, EC 2.7.1.30). Catalysed by glycerol kinase: JKF63_01308 (94287432).
- 1-Acylglycerol => 1,2-Diacyl-sn-glycerol. Acyl-CoA + 1-Acylglycerol <=> CoA + 1,2-Diacyl-sn-glycerol (R03755, EC 2.3.1.22). Catalysed by 2-acylglycerol O-acyltransferase 2: JKF63_04669 (94290726).
- 1,2-Diacyl-sn-glycerol => Phosphatidate. ATP + 1,2-Diacyl-sn-glycerol <=> ADP + Phosphatidate (R02240, EC 2.7.1.107). Catalysed by diacylglycerol kinase (ATP): JKF63_01533 (94287657).
- 1,2-Diacyl-sn-glycerol => Triacylglycerol. Phospholipid + 1,2-Diacyl-sn-glycerol <=> Lysophospholipid + Triacylglycerol (R05333, EC 2.3.1.158). Catalysed by phospholipid:diacylglycerol acyltransferase: JKF63_06941 (94292965).
- 1-Acylglycerol => 1,2-Diacyl-sn-glycerol. 2,3-Dehydroacyl-CoA + 1-Acylglycerol <=> CoA + 1,2-Diacyl-sn-glycerol (R03756, EC 2.3.1.22). Catalysed by 2-acylglycerol O-acyltransferase 2: JKF63_04669.
- Glycerone => Glycerone phosphate. ATP + Glycerone <=> ADP + Glycerone phosphate (R01011, EC 2.7.1.29). Catalysed by triose/dihydroxyacetone kinase / FAD-AMP lyase (cyclizing): JKF63_07974 (94293979).
- D-Glyceraldehyde <=> D-Glycerate. D-Glyceraldehyde + NAD+ + H2O <=> D-Glycerate + NADH + H+ (R01752, EC 1.2.1.3). Catalysed by aldehyde dehydrogenase (NAD+): JKF63_04613 (94290672).
- Glycerol <=> D-Glyceraldehyde. Glycerol + NADP+ <=> D-Glyceraldehyde + NADPH + H+ (R01041, EC 1.1.1.2). Catalysed by alcohol dehydrogenase (NADP+): JKF63_04801 (94290852).
